Organism: Roseiarcus fermentans. Proteins placed by automatic annotation (unreviewed entries).

Member: 4-hydroxybenzoate polyprenyltransferase (EC 2.5.1.39). Genes: ubiA (DFR50_14116, A0A366EP28)
  all-trans-octaprenyl diphosphate + 4-hydroxybenzoate = 4-hydroxy-3-(all-trans-octaprenyl)benzoate + diphosphate [RHEA:27782]
Member: 2-methoxy-6-polyprenyl-1,4-benzoquinol methylase (EC 2.1.1.201); demethylmenaquinone methyltransferase (EC 2.1.1.163). Genes: ubiE (DFR50_12444, A0A366F1Y0), ubiE (DFR50_109190, A0A366FJZ2)
  a 2-methoxy-6-(all-trans-polyprenyl)benzene-1,4-diol + S-adenosyl-L-methionine = a 5-methoxy-2-methyl-3-(all-trans-polyprenyl)benzene-1,4-diol + S-adenosyl-L-homocysteine + H(+) [RHEA:28286]
  a 2-demethylmenaquinol + S-adenosyl-L-methionine = a menaquinol + S-adenosyl-L-homocysteine + H(+) [RHEA:42640]
Member: 3-demethylubiquinol 3-O-methyltransferase (EC 2.1.1.64); 2-polyprenyl-6-hydroxyphenol methylase (EC 2.1.1.222). Genes: ubiG (DFR50_10934, A0A366FI59)
  a 3-demethylubiquinol + S-adenosyl-L-methionine = a ubiquinol + S-adenosyl-L-homocysteine + H(+) [RHEA:44380]
  a 3-(all-trans-polyprenyl)benzene-1,2-diol + S-adenosyl-L-methionine = a 2-methoxy-6-(all-trans-polyprenyl)phenol + S-adenosyl-L-homocysteine + H(+) [RHEA:31411]
Other members. Genes: DFR50_13039 (A0A366EVR8), DFR50_12445 (A0A366F4G6), ubiU (DFR50_114100, A0A366FEA4), ubiV (DFR50_11499, A0A366FEW1), DFR50_109130 (A0A366FJT7)

Pathway: ubiquinone biosynthesis (cofactor biosynthesis) in Roseiarcus fermentans.
